UDP-alpha-D-glucuronate biosynthesis in Kineobactrum salinum

Class: Nucleotide-sugar biosynthesis. Proteins placed by automatic annotation (unreviewed entries).

Sub-pathway: UDP-alpha-D-glucuronate from UDP-alpha-D-glucose
Step 1 of 1: UDP-glucose 6-dehydrogenase (EC 1.1.1.22). Genes: G3T16_12705 (A0A6C0U246)
  UDP-alpha-D-glucose + 2 NAD(+) + H2O = UDP-alpha-D-glucuronate + 2 NADH + 3 H(+) [RHEA:23596]
